L-methionine biosynthesis via salvage pathway in Trichosporon asahii var. asahii CBS 8904

Class: Amino-acid biosynthesis. Proteins placed by automatic annotation (unreviewed entries).

Sub-pathway: L-methionine from S-methyl-5-thio-alpha-D-ribose 1-phosphate
Step 2 of 6: methylthioribulose 1-phosphate dehydratase (EC 4.2.1.109). Genes: MDE1 (A1Q2_01736, K1VTS9)
  5-(methylsulfanyl)-D-ribulose 1-phosphate = 5-methylsulfanyl-2,3-dioxopentyl phosphate + H2O [RHEA:15549]
